Phenylalanine, tyrosine and tryptophan biosynthesis in Citrobacter sedlakii
Subsystem of Citrobacter_sedlakii_119_SEED_model (linsalrob/PyFBA), a genome-scale metabolic model of Citrobacter sedlakii. It holds 19 reactions.
The model file names no subsystems; reactions are grouped by the subsystem or pathway that their identifiers have in BiGG, VMH, KEGG or MetaCyc, so a group may be only a fragment of its pathway.

reaction | equation | compartment | EC | gene rule | PMID
rxn01332_c0: Phosphoenolpyruvate:D-erythrose-4-phosphate | D-Erythrose4-phosphate + H2O + Phosphoenolpyruvate → DAHP + H+ + Phosphate | cytosol | 2.5.1.54 | unknown gene | -
rxn02212_c0: 2-Dehydro-3-deoxy-D-arabino-heptonate 7-phosphate phosphate-lyase | DAHP → H+ + 5-Dehydroquinate + Phosphate | cytosol | 4.6.1.3 | unknown gene | -
rxn02213_c0: 3-Dehydroquinate hydro-lyase | 5-Dehydroquinate → H2O + 3-Dehydroshikimate | cytosol | 4.2.1.10 | unknown gene | -
rxn01740_c0: Shikimate:NADP+ 5-oxidoreductase | NADP + Shikimate ⇌ H+ + 3-Dehydroshikimate + NADPH | cytosol | 1.1.1.25 | unknown gene | -
rxn01270_c0: L-Aspartate:2-oxoglutarate aminotransferase | Pretyrosine + Oxaloacetate ⇌ Prephenate + L-Aspartate | cytosol | 2.6.1.78 | unknown gene | -
rxn01000_c0: Prephenate hydro-lyase (decarboxylating) | Prephenate + H+ → H2O + CO2 + Phenylpyruvate | cytosol | 4.2.1.91 | unknown gene | -
rxn01269_c0: Prephenate:NADP+ oxidoreductase(decarboxylating) | Prephenate + NADP ⇌ p-hydroxyphenylpyruvate + CO2 + NADPH | cytosol | 1.3.1.43 | unknown gene | -
rxn01268_c0: Prephenate:NAD+ oxidoreductase(decarboxylating) | Prephenate + NAD → p-hydroxyphenylpyruvate + CO2 + NADH | cytosol | 1.3.1.52 | unknown gene | -
rxn01739_c0: ATP:shikimate 3-phosphotransferase | ATP + Shikimate ⇌ 3-phosphoshikimate + ADP | cytosol | 2.7.1.71 | unknown gene | -
rxn02476_c0: Phosphoenolpyruvate:3-phosphoshikimate | 3-phosphoshikimate + Phosphoenolpyruvate ⇌ 5-O--1-Carboxyvinyl-3-phosphoshikimate + H+ + Phosphate | cytosol | 2.5.1.19 | unknown gene | -
rxn01255_c0: 5-O-(1-Carboxyvinyl)-3-phosphoshikimate phosphate-lyase | 5-O--1-Carboxyvinyl-3-phosphoshikimate → H+ + Phosphate + Chorismate | cytosol | 4.2.3.5 | unknown gene | -
rxn00726_c0: Chorismate pyruvate-lyase (amino-accepting) | NH3 + Chorismate → H+ + Pyruvate + H2O + Anthranilate | cytosol | 4.1.3.27 | unknown gene | -
rxn00791_c0: N-(5-Phospho-D-ribosyl)anthranilate:pyrophosphate | Anthranilate + PRPP → N-5-phosphoribosyl-anthranilate + PPi | cytosol | 2.4.2.18 | unknown gene | -
rxn02508_c0: N-(5-Phospho-beta-D-ribosyl)anthranilate ketol-isomerase | N-5-phosphoribosyl-anthranilate ⇌ 1-(2-carboxyphenylamino)-1-deoxyribulose 5-phosphate | cytosol | 5.3.1.24 | unknown gene | -
rxn02507_c0: 1-(2-Carboxyphenylamino)-1-deoxy-D-ribulose-5-phosphate | H+ + 1-(2-carboxyphenylamino)-1-deoxyribulose 5-phosphate → Indoleglycerol phosphate + H2O + CO2 | cytosol | 4.1.1.48 | unknown gene | -
rxn01682_c0: (1S,2R)-1-C-(indol-3-yl)glycerol 3-phosphate | Indoleglycerol phosphate ⇌ Glyceraldehyde3-phosphate + indol | cytosol | 4.2.1.20 | unknown gene | -
rxn00474_c0: L-Serine hydro-lyase (adding indoleglycerol-phosphate) | indol + L-Serine → L-Tryptophan + H2O | cytosol | 4.2.1.20 | unknown gene | -
rxn00727_c0: Chorismate pyruvate-lyase (amino-accepting) | L-Glutamine + Chorismate → H+ + Pyruvate + L-Glutamate + Anthranilate | cytosol | 4.1.3.27 | unknown gene | -
rxn01256_c0: Chorismate pyruvatemutase | Chorismate → Prephenate | cytosol | 5.4.99.5 | unknown gene | -